Organism: Vaccinium macrocarpon
Source: MapMan bin assignment (PLAZA 5.0)

Genes assigned to this bin (3):
- vmacro06291
- vmacro17231
- vmacro17232

MapMan bin: Polyamine metabolism > polyamine degradation > FAD-dependent polyamine oxidase activities > polyamine oxidase (PAO5)
Identifier: 8.5.2.3
Parent bin: Polyamine metabolism > polyamine degradation > FAD-dependent polyamine oxidase activities
